Carbon fixation in photosynthetic organisms - Chlamydia avium
KEGG pathway cav00710
Organism: Chlamydia avium (Prokaryotes > Bacteria > Chlamydiota > Chlamydia)
The steps and any description are KEGG's general ones. This genome's genes are matched to them by orthology.
Class: Metabolism > Energy metabolism

## Reductive pentose phosphate cycle (Calvin cycle) (module M00165, partly present)
(1) CO2 + D-Ribulose 1,5-bisphosphate => 3-Phospho-D-glycerate. Reaction R00024. No gene is listed for this step.
(2) 3-Phospho-D-glycerate => 3-Phospho-D-glyceroyl phosphate. ATP + 3-Phospho-D-glycerate <=> ADP + 3-Phospho-D-glyceroyl phosphate (R01512, EC 2.7.2.3). Catalysed by phosphoglycerate kinase: pgk (M832_08630).
(3) 3-Phospho-D-glyceroyl phosphate => D-Glyceraldehyde 3-phosphate. D-Glyceraldehyde 3-phosphate + Orthophosphate + NAD+ <=> 3-Phospho-D-glyceroyl phosphate + NADH + H+ (R01061, EC 1.2.1.12). Catalysed by glyceraldehyde 3-phosphate dehydrogenase (phosphorylating): gap (M832_09180).
(4) D-Glyceraldehyde 3-phosphate <=> Glycerone phosphate (R01015, EC 5.3.1.1). Catalysed by triosephosphate isomerase (TIM): tpiA (M832_01290).
(5) D-Glyceraldehyde 3-phosphate + Glycerone phosphate => D-Fructose 1,6-bisphosphate. D-Fructose 1,6-bisphosphate <=> Glycerone phosphate + D-Glyceraldehyde 3-phosphate (R01068, EC 4.1.2.13). Catalysed by fructose-bisphosphate aldolase, class I: fbaB (M832_03150).
(6) D-Fructose 1,6-bisphosphate => D-Fructose 6-phosphate. Reaction R00762. No gene is listed for this step.
(7) D-Fructose 6-phosphate + D-Glyceraldehyde 3-phosphate <=> D-Erythrose 4-phosphate + D-Xylulose 5-phosphate (R01067, EC 2.2.1.1). Catalysed by transketolase: tkt (M832_06420).
(8) D-Erythrose 4-phosphate + Glycerone phosphate => Sedoheptulose 1,7-bisphosphate. Sedoheptulose 1,7-bisphosphate <=> Glycerone phosphate + D-Erythrose 4-phosphate (R01829, EC 4.1.2.13). Catalysed by fructose-bisphosphate aldolase, class I: fbaB.
(9) From the product of step 7: D-Erythrose 4-phosphate + D-Fructose 6-phosphate => Sedoheptulose 7-phosphate + D-Glyceraldehyde 3-phosphate. Sedoheptulose 7-phosphate + D-Glyceraldehyde 3-phosphate <=> D-Erythrose 4-phosphate + D-Fructose 6-phosphate (R08575, EC 2.2.1.2). Catalysed by transaldolase: tal (M832_04630).
(10) From the product of step 8: Sedoheptulose 1,7-bisphosphate => Sedoheptulose 7-phosphate. Reaction R01845. No gene is listed for this step.
(11) Sedoheptulose 7-phosphate + D-Glyceraldehyde 3-phosphate <=> D-Ribose 5-phosphate + D-Xylulose 5-phosphate (R01641, EC 2.2.1.1). Catalysed by transketolase: tkt.
(12) D-Ribose 5-phosphate <=> D-Ribulose 5-phosphate (R01056, EC 5.3.1.6). Catalysed by ribose 5-phosphate isomerase A: rpiA (M832_04110).
(13) From the product of step 11: D-Xylulose 5-phosphate => D-Ribulose 5-phosphate. D-Ribulose 5-phosphate <=> D-Xylulose 5-phosphate (R01529, EC 5.1.3.1). Catalysed by ribulose-phosphate 3-epimerase: rpe (M832_03620).
(14) D-Ribulose 5-phosphate => D-Ribulose 1,5-bisphosphate. Reaction R01523. No gene is listed for this step.

## Further reactions
Oxaloacetate => (S)-Malate. (S)-Malate + NAD+ <=> Oxaloacetate + NADH + H+ (R00342, EC 1.1.1.37). Catalysed by malate dehydrogenase: mdh (M832_05030).
